Organism: [Pasteurella] mairii. Proteins placed by automatic annotation (unreviewed entries).

Sub-pathway: 7,8-dihydroneopterin triphosphate from GTP
Step 1 of 1: GTP cyclohydrolase I (EC 3.5.4.16). Genes: folE (NCTC10699_00810, A0A379B3I9)
  GTP + H2O = 7,8-dihydroneopterin 3'-triphosphate + formate + H(+) [RHEA:17473]

Pathway: 7,8-dihydroneopterin triphosphate biosynthesis (cofactor biosynthesis) in [Pasteurella] mairii.
